Benzoxazinoid biosynthesis in Pyrobaculum calidifontis (strain JCM 11548 / VA1)
Subsystem of Path2Models BMID000000140479, a genome-scale metabolic model of Pyrobaculum calidifontis (strain JCM 11548 / VA1). It holds 1 reaction and 4 genes.
The model assigns no subsystems; reactions are grouped by the KEGG pathway of their KEGG reaction, so a group may be only a fragment of its pathway. Arrows are two-way because the pipeline did not curate directions.

- indole + D-glyceraldehyde 3-phosphate <=> (1S,2R)-1-C-(indol-3-yl)glycerol 3-phosphate(2-) in the intracellular. (1S,2R)-1-C-(indol-3-yl)glycerol 3-phosphate D-glyceraldehyde-3-phosphate-lyase (EC 4.1.2.8, 4.2.1.20), encoded by trpA or MetaCyc_GIX2_1236_MONOMER or MetaCyc_GIX2_1241_MONOMER or MetaCyc_GIX2_2068_MONOMER. KEGG R02340.